Lipoprotein biosynthesis (N-acyl transfer) in Paraburkholderia monticola

Class: Protein modification. Proteins placed by automatic annotation (unreviewed entries).

Member: apolipoprotein N-acyltransferase (EC 2.3.1.269). Genes: lnt (CI15_04215, A0A149PZC9)
  N-terminal S-1,2-diacyl-sn-glyceryl-L-cysteinyl-[lipoprotein] + a glycerophospholipid = N-acyl-S-1,2-diacyl-sn-glyceryl-L-cysteinyl-[lipoprotein] + a 2-acyl-sn-glycero-3-phospholipid + H(+) [RHEA:48228]
